A KEGG organism pathway
Organism: Cervus canadensis (wapiti) (Eukaryotes > Animals > Mammals > Artiodactyla)
Derived from the reference map by orthology, which does not show that the pathway is active here.

Reaction sequence 1
1) Lactosylceramide => Lc3Cer. UDP-N-acetyl-D-glucosamine + Lactosylceramide <=> UDP + Lc3Cer (R05971, EC 2.4.1.206). Catalysed by beta-1,3-N-acetylglucosaminyltransferase 5: B3GNT5 (122444883).
2) Lc3Cer => Lc4Cer. UDP-D-galactose + Lc3Cer <=> UDP + Lc4Cer (R06006, EC 2.4.1.86). Catalysed by beta-1,3-galactosyltransferase 5: B3GALT5 (122445350); beta-1,3-galactosyltransferase 1: B3GALT1 (122453852); beta-1,3-galactosyltransferase 2: B3GALT2 (122451807).

Further reactions
* Lc3Cer => Paragloboside. UDP-D-galactose + Lc3Cer <=> UDP + Paragloboside (R05977, EC 2.4.1.275, 2.4.1.-). Catalysed by beta-1,4-galactosyltransferase 1: B4GALT1 (122431686); beta-1,4-galactosyltransferase 2: B4GALT2 (122437085); beta-1,4-galactosyltransferase 3: B4GALT3 (122430506); beta-1,4-galactosyltransferase 4: B4GALT4 (122445575).
* Lc4Cer => 3'-isoLM1. CMP-N-acetylneuraminate + Lc4Cer <=> CMP + 3'-isoLM1 (R06153, EC 2.4.3.6). Catalysed by N-acetyllactosaminide alpha-2,3-sialyltransferase (sialyltransferase 6): ST3GAL3 (122437086); beta-galactoside alpha-2,3-sialyltransferase (sialyltransferase 4C): ST3GAL4 (122431226).
* Lc4Cer => IV2Fuc-Lc4Cer. GDP-L-fucose + Lc4Cer <=> GDP + IV2Fuc-Lc4Cer (R06156, EC 2.4.1.69). Catalysed by galactoside 2-L-fucosyltransferase 1/2: 122420846, FUT2 (122421650), FUT1 (122420957).
* IV2Fuc-Lc4Cer => Type IA glycolipid. UDP-N-acetyl-D-galactosamine + IV2Fuc-Lc4Cer <=> UDP + Type IA glycolipid (R06167, EC 2.4.1.40). Catalysed by histo-blood group ABO system transferase: 122421289, 122442346.
* IV2Fuc-Lc4Cer => Type IB glycolipid. UDP-D-galactose + IV2Fuc-Lc4Cer <=> UDP + Type IB glycolipid (R06168, EC 2.4.1.37). Catalysed by histo-blood group ABO system transferase: 122421289, 122442346.
* Lc4Cer => (Gal)3 (Glc)1 (GlcNAc)1 (Cer)1. UDP-D-galactose + Lc4Cer <=> UDP + G00038 (R06169, EC 2.4.1.87). Catalysed by N-acetyllactosaminide 3-alpha-galactosyltransferase: GGTA1 (122442105).
* (Gal)3 (Glc)1 (GlcNAc)1 (Cer)1 => Type IB glycolipid. GDP-L-fucose + G00038 <=> GDP + Type IB glycolipid (R06170, EC 2.4.1.69). Catalysed by galactoside 2-L-fucosyltransferase 1/2: 122420846, FUT2, FUT1.
* Paragloboside => nLc5Cer. UDP-N-acetyl-D-glucosamine + Paragloboside <=> UDP + nLc5Cer (R05975, EC 2.4.1.149). Catalysed by N-acetyllactosaminide beta-1,3-N-acetylglucosaminyltransferase: B3GNT2 (122441817); beta-1,3-N-acetylglucosaminyltransferase 3: B3GNT3 (122440724); beta-1,3-N-acetylglucosaminyltransferase 4: B3GNT4 (122424004).
* nLc5Cer => nLc6Cer. UDP-D-galactose + nLc5Cer <=> UDP + nLc6Cer (R06033, EC 2.4.1.-). Catalysed by beta-1,4-galactosyltransferase 1: B4GALT1; beta-1,4-galactosyltransferase 3: B4GALT3; beta-1,4-galactosyltransferase 4: B4GALT4.
* nLc6Cer => nLc7Cer. UDP-N-acetyl-D-glucosamine + nLc6Cer <=> UDP + nLc7Cer (R05974, EC 2.4.1.149). Catalysed by N-acetyllactosaminide beta-1,3-N-acetylglucosaminyltransferase: B3GNT2; beta-1,3-N-acetylglucosaminyltransferase 3: B3GNT3.
* nLc6Cer => VI2Fuc-nLc6. GDP-L-fucose + nLc6Cer <=> GDP + VI2Fuc-nLc6 (R06035, EC 2.4.1.69). Catalysed by galactoside 2-L-fucosyltransferase 1/2: 122420846, FUT2, FUT1.
* VI2Fuc-nLc6 => (Gal)3 (Glc)1 (GlcNAc)2 (LFuc)2 (Cer)1. GDP-L-fucose + VI2Fuc-nLc6 <=> GDP + G00081 (R06076, EC 2.4.1.152, 2.4.1.65). Catalysed by 4-galactosyl-N-acetylglucosaminide 3-alpha-L-fucosyltransferase: FUT9 (122422898); galactoside alpha-1,3-fucosyltransferase 4: FUT4 (122449881); galactoside alpha-1,3-fucosyltransferase 5: 122440278.
* (Gal)3 (Glc)1 (GlcNAc)2 (LFuc)2 (Cer)1 => Trifucosyl Lewis y. GDP-L-fucose + G00081 <=> GDP + Trifucosyl Lewis y (R06227, EC 2.4.1.152, 2.4.1.65, 2.4.1.-). Catalysed by 4-galactosyl-N-acetylglucosaminide 3-alpha-L-fucosyltransferase: FUT9; galactoside alpha-1,3-fucosyltransferase 4: FUT4; galactoside alpha-1,3-fucosyltransferase 5: 122440278.
* VI2Fuc-nLc6 => (Gal)4 (Glc)1 (GlcNAc)2 (LFuc)1 (Cer)1. UDP-D-galactose + VI2Fuc-nLc6 <=> UDP + G00083 (R06190, EC 2.4.1.37). Catalysed by histo-blood group ABO system transferase: 122421289, 122442346.
* VI2Fuc-nLc6 => (Gal)3 (GalNAc)1 (Glc)1 (GlcNAc)2 (LFuc)1 (Cer)1. UDP-N-acetyl-D-galactosamine + VI2Fuc-nLc6 <=> UDP + G00072 (R06193, EC 2.4.1.40). Catalysed by histo-blood group ABO system transferase: 122421289, 122442346.
* nLc6Cer => VI3NeuAc-nLc6Cer. CMP-N-acetylneuraminate + nLc6Cer <=> CMP + VI3NeuAc-nLc6Cer (R06037, EC 2.4.3.6). Catalysed by N-acetyllactosaminide alpha-2,3-sialyltransferase (sialyltransferase 10): ST3GAL6 (122428698).
* nLc6Cer => V3Fuc-nLc6Cer. GDP-L-fucose + nLc6Cer <=> GDP + V3Fuc-nLc6Cer (R06038, EC 2.4.1.152, 2.4.1.65, 2.4.1.-). Catalysed by 4-galactosyl-N-acetylglucosaminide 3-alpha-L-fucosyltransferase: FUT9; galactoside alpha-1,3-fucosyltransferase 4: FUT4; galactoside alpha-1,3-fucosyltransferase 5: 122440278.
* V3Fuc-nLc6Cer => V3Fuc,III3Fuc-nLc6Cer. GDP-L-fucose + V3Fuc-nLc6Cer <=> GDP + V3Fuc,III3Fuc-nLc6Cer (R06221, EC 2.4.1.152, 2.4.1.65, 2.4.1.-). Catalysed by 4-galactosyl-N-acetylglucosaminide 3-alpha-L-fucosyltransferase: FUT9; galactoside alpha-1,3-fucosyltransferase 4: FUT4; galactoside alpha-1,3-fucosyltransferase 5: 122440278.
* nLc6Cer => (Gal)3 (Glc)1 (GlcNAc)3 (Cer)1. UDP-N-acetyl-D-glucosamine + nLc6Cer <=> UDP + G00077 (R06189, EC 2.4.1.150). Catalysed by N-acetyllactosaminide beta-1,6-N-acetylglucosaminyltransferase: 122429987, GCNT2 (122429708).
* nLc6Cer => III3Fuc-nLc6Cer. GDP-L-fucose + nLc6Cer <=> GDP + III3Fuc-nLc6Cer (R06230, EC 2.4.1.152, 2.4.1.65, 2.4.1.-). Catalysed by 4-galactosyl-N-acetylglucosaminide 3-alpha-L-fucosyltransferase: FUT9; galactoside alpha-1,3-fucosyltransferase 4: FUT4; galactoside alpha-1,3-fucosyltransferase 5: 122440278.
* Paragloboside => IV3Gala-nLc4-Cer. UDP-D-galactose + Paragloboside <=> UDP + IV3Gala-nLc4-Cer (R05978, EC 2.4.1.87). Catalysed by N-acetyllactosaminide 3-alpha-galactosyltransferase: GGTA1.
* IV3Gala-nLc4-Cer => Type II B antigen. GDP-L-fucose + IV3Gala-nLc4-Cer <=> GDP + Type II B antigen (R06027, EC 2.4.1.-). Catalysed by galactoside 2-L-fucosyltransferase 1/2: 122420846, FUT2, FUT1.
* Paragloboside => IV2Fuc-nLc4Cer. GDP-L-fucose + Paragloboside <=> GDP + IV2Fuc-nLc4Cer (R06024, EC 2.4.1.69). Catalysed by galactoside 2-L-fucosyltransferase 1/2: 122420846, FUT2, FUT1.
* IV2Fuc-nLc4Cer => Type II B antigen. UDP-D-galactose + IV2Fuc-nLc4Cer <=> UDP + Type II B antigen (R06029, EC 2.4.1.37). Catalysed by histo-blood group ABO system transferase: 122421289, 122442346.
* IV2Fuc-nLc4Cer => III3,IV2Fuc-nLc4Cer. GDP-L-fucose + IV2Fuc-nLc4Cer <=> GDP + III3,IV2Fuc-nLc4Cer (R06095, EC 2.4.1.152, 2.4.1.65, 2.4.1.-). Catalysed by 4-galactosyl-N-acetylglucosaminide 3-alpha-L-fucosyltransferase: FUT9; galactoside alpha-1,3-fucosyltransferase 4: FUT4; galactoside alpha-1,3-fucosyltransferase 5: 122440278.
* IV2Fuc-nLc4Cer => Type II A antigen. UDP-N-acetyl-D-galactosamine + IV2Fuc-nLc4Cer <=> UDP + Type II A antigen (R06187, EC 2.4.1.40). Catalysed by histo-blood group ABO system transferase: 122421289, 122442346.
* Paragloboside => III3Fuc-nLc4Cer. GDP-L-fucose + Paragloboside <=> GDP + III3Fuc-nLc4Cer (R06025, EC 2.4.1.152, 2.4.1.65, 2.4.1.-). Catalysed by 4-galactosyl-N-acetylglucosaminide 3-alpha-L-fucosyltransferase: FUT9; galactoside alpha-1,3-fucosyltransferase 4: FUT4; galactoside alpha-1,3-fucosyltransferase 5: 122440278.
* Paragloboside => Sialyl-3-paragloboside. CMP-N-acetylneuraminate + Paragloboside <=> CMP + Sialyl-3-paragloboside (R06026, EC 2.4.3.6). Catalysed by N-acetyllactosaminide alpha-2,3-sialyltransferase (sialyltransferase 10): ST3GAL6.
* Sialyl-3-paragloboside => 3',8'-LD1. CMP-N-acetylneuraminate + Sialyl-3-paragloboside <=> CMP + 3',8'-LD1 (R06032, EC 2.4.3.8). Catalysed by alpha-N-acetylneuraminate alpha-2,8-sialyltransferase (sialyltransferase 8A): ST8SIA1 (122423333).
* Sialyl-3-paragloboside => IV3NeuAc,III3Fuc-nLc4Cer. GDP-L-fucose + Sialyl-3-paragloboside <=> GDP + IV3NeuAc,III3Fuc-nLc4Cer (R06075, EC 2.4.1.65, 2.4.1.-). Catalysed by galactoside alpha-1,3-fucosyltransferase 4: FUT4; galactoside alpha-1,3-fucosyltransferase 5: 122440278; galactoside alpha-1,3-fucosyltransferase 7: FUT7 (122442410).
* Paragloboside => IV4Gala-nLc4-Cer. UDP-D-galactose + Paragloboside <=> UDP + IV4Gala-nLc4-Cer (R11375, EC 2.4.1.228). Catalysed by lactosylceramide 4-alpha-galactosyltransferase: A4GALT (122423689).
* Paragloboside => PX2. UDP-N-acetyl-D-galactosamine + Paragloboside <=> UDP + PX2 (R11378, EC 2.4.1.79). Catalysed by galactosylgalactosylglucosylceramide beta-D-acetylgalactosaminyltransferase: B3GALNT1 (122444977).
* Gal-TypeIIA glycolipid => Type IIIH glycolipid. GDP-L-fucose + Gal-TypeIIA glycolipid <=> GDP + Type IIIH glycolipid (R06031, EC 2.4.1.69). Catalysed by galactoside 2-L-fucosyltransferase 1/2: 122420846, FUT2, FUT1.
* Type IIIH glycolipid => Type IIIA glycolipid. UDP-N-acetyl-D-galactosamine + Type IIIH glycolipid <=> UDP + Type IIIA glycolipid (R06197, EC 2.4.1.40). Catalysed by histo-blood group ABO system transferase: 122421289, 122442346.
* nLc8Cer => (Gal)4 (Glc)1 (GlcNAc)3 (LFuc)1 (Cer)1. GDP-L-fucose + nLc8Cer <=> GDP + G00084 (R06039, EC 2.4.1.152, 2.4.1.65, 2.4.1.-). Catalysed by 4-galactosyl-N-acetylglucosaminide 3-alpha-L-fucosyltransferase: FUT9; galactoside alpha-1,3-fucosyltransferase 4: FUT4; galactoside alpha-1,3-fucosyltransferase 5: 122440278.
* (Gal)4 (Glc)1 (GlcNAc)3 (LFuc)1 (Cer)1 => (Gal)4 (Glc)1 (GlcNAc)3 (LFuc)2 (Cer)1. GDP-L-fucose + G00084 <=> GDP + G00085 (R06222, EC 2.4.1.152, 2.4.1.65, 2.4.1.-). Catalysed by 4-galactosyl-N-acetylglucosaminide 3-alpha-L-fucosyltransferase: FUT9; galactoside alpha-1,3-fucosyltransferase 4: FUT4; galactoside alpha-1,3-fucosyltransferase 5: 122440278.
* (Gal)4 (Glc)1 (GlcNAc)3 (LFuc)2 (Cer)1 => (Gal)4 (Glc)1 (GlcNAc)3 (LFuc)3 (Cer)1. GDP-L-fucose + G00085 <=> GDP + G00086 (R06224, EC 2.4.1.152, 2.4.1.65, 2.4.1.-). Catalysed by 4-galactosyl-N-acetylglucosaminide 3-alpha-L-fucosyltransferase: FUT9; galactoside alpha-1,3-fucosyltransferase 4: FUT4; galactoside alpha-1,3-fucosyltransferase 5: 122440278.
* (Gal)4 (GalNAc)1 (Glc)1 (GlcNAc)2 (LFuc)1 (Cer)1 => (Gal)4 (GalNAc)1 (Glc)1 (GlcNAc)2 (LFuc)2 (Cer)1. GDP-L-fucose + G00073 <=> GDP + G00074 (R06041, EC 2.4.1.69). Catalysed by galactoside 2-L-fucosyltransferase 1/2: 122420846, FUT2, FUT1.
* (Gal)4 (GalNAc)1 (Glc)1 (GlcNAc)2 (LFuc)2 (Cer)1 => Type IIIAb. UDP-N-acetyl-D-galactosamine + G00074 <=> UDP + Type IIIAb (R06191, EC 2.4.1.40). Catalysed by histo-blood group ABO system transferase: 122421289, 122442346.
* GDP-L-fucose + iso-nLc8Cer <=> GDP + Monofucosyllactoisooctaosylceramide (R06085, EC 2.4.1.69). Catalysed by galactoside 2-L-fucosyltransferase 1/2: 122420846, FUT2, FUT1.
* GDP-L-fucose + Monofucosyllactoisooctaosylceramide <=> GDP + G00079 (R06086, EC 2.4.1.69). Catalysed by galactoside 2-L-fucosyltransferase 1/2: 122420846, FUT2, FUT1.
* GDP-L-fucose + iso-nLc8Cer <=> GDP + Monofucosyllactoisooctaosylceramide (R06089, EC 2.4.1.69). Catalysed by galactoside 2-L-fucosyltransferase 1/2: 122420846, FUT2, FUT1.
* GDP-L-fucose + Monofucosyllactoisooctaosylceramide <=> GDP + G00079 (R06090, EC 2.4.1.69). Catalysed by galactoside 2-L-fucosyltransferase 1/2: 122420846, FUT2, FUT1.

The pathway described above: Glycosphingolipid biosynthesis - lacto and neolacto series - Cervus canadensis (wapiti)
KEGG pathway ccad00601
Class: Metabolism > Glycan biosynthesis and metabolism

Modules complete in this genome
* Glycosphingolipid biosynthesis, lacto-series, LacCer => Lc4Cer (M00070)
* Glycosphingolipid biosynthesis, neolacto-series, LacCer => nLc4Cer (M00071)
